L-arginine degradation via ADI pathway in Streptomyces diacarni

Class: Amino-acid degradation. Proteins placed by automatic annotation (unreviewed entries).

Sub-pathway: carbamoyl phosphate from L-arginine
Step 1 of 2: arginine deiminase (EC 3.5.3.6). Genes: arcA (DTL70_09105, A0A367F5H8)
  L-arginine + H2O = L-citrulline + NH4(+) [RHEA:19597]
